Terpenoid backbone biosynthesis - Oryza glaberrima (African rice)
KEGG pathway ogl00900
Organism: Oryza glaberrima (African rice) (Eukaryotes > Plants > Monocots > Grass family)
Projected from a reference pathway through KEGG orthologs, so not all of it need apply to this organism.
Class: Metabolism > Metabolism of terpenoids and polyketides

C5 isoprenoid biosynthesis, non-mevalonate pathway (module M00096, complete in this genome):
1. D-Glyceraldehyde 3-phosphate + Pyruvate <=> 1-Deoxy-D-xylulose 5-phosphate. Pyruvate + D-Glyceraldehyde 3-phosphate <=> 1-Deoxy-D-xylulose 5-phosphate + CO2 (R05636, EC 2.2.1.7). Catalysed by 1-deoxy-D-xylulose-5-phosphate synthase: 127773525, 127776128, 127780606.
2. 1-Deoxy-D-xylulose 5-phosphate => 2-C-Methyl-D-erythritol 4-phosphate. 2-C-Methyl-D-erythritol 4-phosphate + NADP+ <=> 1-Deoxy-D-xylulose 5-phosphate + NADPH + H+ (R05688, EC 1.1.1.267). Catalysed by 1-deoxy-D-xylulose-5-phosphate reductoisomerase: 127775901.
3. 2-C-Methyl-D-erythritol 4-phosphate => 4-(Cytidine 5'-diphospho)-2-C-methyl-D-erythritol. 2-C-Methyl-D-erythritol 4-phosphate + CTP <=> 4-(Cytidine 5'-diphospho)-2-C-methyl-D-erythritol + Diphosphate (R05633, EC 2.7.7.60). Catalysed by 2-C-methyl-D-erythritol 4-phosphate cytidylyltransferase: 127784345.
4. 4-(Cytidine 5'-diphospho)-2-C-methyl-D-erythritol => 2-Phospho-4-(cytidine 5'-diphospho)-2-C-methyl-D-erythritol. 4-(Cytidine 5'-diphospho)-2-C-methyl-D-erythritol + ATP <=> 2-Phospho-4-(cytidine 5'-diphospho)-2-C-methyl-D-erythritol + ADP (R05634, EC 2.7.1.148). Catalysed by 4-diphosphocytidyl-2-C-methyl-D-erythritol kinase: 127778969.
5. 2-Phospho-4-(cytidine 5'-diphospho)-2-C-methyl-D-erythritol => 2-C-Methyl-D-erythritol 2,4-cyclodiphosphate. 2-Phospho-4-(cytidine 5'-diphospho)-2-C-methyl-D-erythritol <=> 2-C-Methyl-D-erythritol 2,4-cyclodiphosphate + CMP (R05637, EC 4.6.1.12). Catalysed by 2-C-methyl-D-erythritol 2,4-cyclodiphosphate synthase: 127762442.
6. 2-C-Methyl-D-erythritol 2,4-cyclodiphosphate => 1-Hydroxy-2-methyl-2-butenyl 4-diphosphate. 2-C-Methyl-D-erythritol 2,4-cyclodiphosphate + 2 Reduced ferredoxin <=> 1-Hydroxy-2-methyl-2-butenyl 4-diphosphate + H2O + 2 Oxidized ferredoxin (R08689, EC 1.17.7.1). Catalysed by (E)-4-hydroxy-3-methylbut-2-enyl-diphosphate synthase: 127762233. Alternatively: 1-Hydroxy-2-methyl-2-butenyl 4-diphosphate + H2O + Oxidized flavodoxin <=> 2-C-Methyl-D-erythritol 2,4-cyclodiphosphate + Reduced flavodoxin (R10859, EC 1.17.7.3). Catalysed by (E)-4-hydroxy-3-methylbut-2-enyl-diphosphate synthase: 127762233.
7. 1-Hydroxy-2-methyl-2-butenyl 4-diphosphate => Isopentenyl diphosphate. 1-Hydroxy-2-methyl-2-butenyl 4-diphosphate + 2 Reduced ferredoxin + 2 H+ <=> Isopentenyl diphosphate + 2 Oxidized ferredoxin + H2O (R05884, EC 1.17.7.4). Catalysed by 4-hydroxy-3-methylbut-2-en-1-yl diphosphate reductase: 127767933, 127767966.
8. Isopentenyl diphosphate <=> Dimethylallyl diphosphate (R01123, EC 5.3.3.2). Catalysed by isopentenyl-diphosphate Delta-isomerase: 127772867, 127779975.

C5 isoprenoid biosynthesis, mevalonate pathway (module M00095, complete in this genome):
1. Acetyl-CoA <=> Acetoacetyl-CoA. 2 Acetyl-CoA <=> CoA + Acetoacetyl-CoA (R00238, EC 2.3.1.9). Catalysed by acetyl-CoA C-acetyltransferase: 127761797, 127785205.
2. Acetoacetyl-CoA + Acetyl-CoA => (S)-3-Hydroxy-3-methylglutaryl-CoA. (S)-3-Hydroxy-3-methylglutaryl-CoA + CoA <=> Acetyl-CoA + H2O + Acetoacetyl-CoA (R01978, EC 2.3.3.10). Catalysed by hydroxymethylglutaryl-CoA synthase: 127766177, 127781841, 127784406.
3. (S)-3-Hydroxy-3-methylglutaryl-CoA => (R)-Mevalonate. Reaction R02082. No gene is listed for this step.
4. (R)-Mevalonate => (R)-5-Phosphomevalonate. ATP + (R)-Mevalonate <=> ADP + (R)-5-Phosphomevalonate (R02245, EC 2.7.1.36). Catalysed by mevalonate kinase: 127782042, 127786202.
5. (R)-5-Phosphomevalonate => (R)-5-Diphosphomevalonate. ATP + (R)-5-Phosphomevalonate <=> ADP + (R)-5-Diphosphomevalonate (R03245, EC 2.7.4.2). Catalysed by phosphomevalonate kinase: 127768342.
6. (R)-5-Diphosphomevalonate => Isopentenyl diphosphate. ATP + (R)-5-Diphosphomevalonate <=> ADP + Orthophosphate + Isopentenyl diphosphate + CO2 (R01121, EC 4.1.1.33). Catalysed by diphosphomevalonate decarboxylase: 127762202, 127762813.
7. Isopentenyl diphosphate <=> Dimethylallyl diphosphate. Reaction R01123 (127772867, 127779975), as in step 8 of module M00096.

C10-C20 isoprenoid biosynthesis, bacteria (module M00364, complete in this genome):
1. Dimethylallyl diphosphate + Isopentenyl diphosphate => Geranyl diphosphate. Dimethylallyl diphosphate + Isopentenyl diphosphate <=> Diphosphate + Geranyl diphosphate (R01658, EC 2.5.1.1). Catalysed by farnesyl diphosphate synthase: 127754975, 127770431, 127770432, 127773859; geranylgeranyl diphosphate synthase, type II: 127762891, 127768165, 127780828; geranyl diphosphate synthase: 127777573, 127781199.
2. Geranyl diphosphate + Isopentenyl diphosphate => trans,trans-Farnesyl diphosphate. Geranyl diphosphate + Isopentenyl diphosphate <=> Diphosphate + trans,trans-Farnesyl diphosphate (R02003, EC 2.5.1.10). Catalysed by farnesyl diphosphate synthase: 127754975, 127770431, 127770432, 127773859; geranylgeranyl diphosphate synthase, type II: 127762891, 127768165, 127780828.
3. trans,trans-Farnesyl diphosphate + Isopentenyl diphosphate => Geranylgeranyl diphosphate. trans,trans-Farnesyl diphosphate + Isopentenyl diphosphate <=> Diphosphate + Geranylgeranyl diphosphate (R02061, EC 2.5.1.29). Catalysed by geranylgeranyl diphosphate synthase, type II: 127762891, 127768165, 127780828.

Further reactions:
Isopentenyl phosphate => Isopentenyl diphosphate. ATP + Isopentenyl phosphate <=> ADP + Isopentenyl diphosphate (R10093, EC 2.7.4.26). Catalysed by isopentenyl phosphate kinase: 127784836.
1-Hydroxy-2-methyl-2-butenyl 4-diphosphate => Dimethylallyl diphosphate. Dimethylallyl diphosphate + 2 Oxidized ferredoxin + H2O <=> 1-Hydroxy-2-methyl-2-butenyl 4-diphosphate + 2 Reduced ferredoxin + 2 H+ (R08210, EC 1.17.7.4). Catalysed by 4-hydroxy-3-methylbut-2-en-1-yl diphosphate reductase: 127767933, 127767966.
Geranyl diphosphate => all-trans-Nonaprenyl diphosphate. Geranyl diphosphate + 7 Isopentenyl diphosphate <=> all-trans-Nonaprenyl diphosphate + 7 Diphosphate (R09250, EC 2.5.1.84). Catalysed by all-trans-nonaprenyl-diphosphate synthase: 127756948.
trans,trans-Farnesyl diphosphate => ditrans,polycis-Polyprenyl diphosphate. trans,trans-Farnesyl diphosphate + n Isopentenyl diphosphate <=> ditrans,polycis-Polyprenyl diphosphate + n Diphosphate (R05556, EC 2.5.1.87). Catalysed by ditrans,polycis-polyprenyl diphosphate synthase: 127761667, 127765114, 127768764, 127776423, 127780875.
(2E,6E)-Farnesol => trans,trans-Farnesyl phosphate. (2E,6E)-Farnesol + CTP <=> trans,trans-Farnesyl phosphate + CDP (R09849, EC 2.7.1.216). Catalysed by farnesol kinase: 127753647, 127757600, 127760634.
trans,trans-Farnesyl diphosphate => S-Farnesyl protein. trans,trans-Farnesyl diphosphate + Protein-cysteine <=> S-Farnesyl protein + Diphosphate (R09844, EC 2.5.1.58). Catalysed by protein farnesyltransferase subunit beta: 127760608; protein farnesyltransferase/geranylgeranyltransferase type-1 subunit alpha: 127785499.
S-Farnesyl protein => Protein C-terminal S-farnesyl-L-cysteine. S-Farnesyl protein + H2O <=> Protein C-terminal S-farnesyl-L-cysteine + Peptide (R09845, EC 3.4.24.84). Catalysed by STE24 endopeptidase: 127762441; intramembrane prenyl-peptidase: 127773665.
Protein C-terminal S-farnesyl-L-cysteine => Protein C-terminal S-farnesyl-L-cysteine methyl ester. S-Adenosyl-L-methionine + Protein C-terminal S-farnesyl-L-cysteine <=> S-Adenosyl-L-homocysteine + Protein C-terminal S-farnesyl-L-cysteine methyl ester (R04496, EC 2.1.1.100). Catalysed by protein-S-isoprenylcysteine O-methyltransferase: 127769903.
Protein C-terminal S-farnesyl-L-cysteine methyl ester => Protein C-terminal S-farnesyl-L-cysteine. Protein C-terminal S-farnesyl-L-cysteine + Methanol <=> Protein C-terminal S-farnesyl-L-cysteine methyl ester + H2O (R09846, EC 3.1.1.-). Catalysed by prenylcysteine alpha-carboxyl methylesterase: 127756662, 127774303, 127776099.
Farnesylcysteine => 2-trans,6-trans-Farnesal. Farnesylcysteine + Oxygen + H2O <=> 2-trans,6-trans-Farnesal + L-Cysteine + Hydrogen peroxide (R09562, EC 1.8.3.5, 1.8.3.6). Catalysed by prenylcysteine oxidase / farnesylcysteine lyase: 127771747.
(2E,6E)-Farnesol <=> 2-trans,6-trans-Farnesal. (2E,6E)-Farnesol + NAD+ <=> 2-trans,6-trans-Farnesal + NADH + H+ (R10412, EC 1.1.1.354). Catalysed by NAD+-dependent farnesol dehydrogenase: 127767169, 127767170.
Geranylgeranyl diphosphate => Phytyl diphosphate. Geranylgeranyl diphosphate + 3 H+ + 3 NADPH <=> Phytyl diphosphate + 3 NADP+ (R02063, EC 1.3.1.83). Catalysed by geranylgeranyl diphosphate/geranylgeranyl-bacteriochlorophyllide a reductase: 127763342, 127773849.
Geranylgeranyl diphosphate => all-trans-Nonaprenyl diphosphate. Geranylgeranyl diphosphate + 5 Isopentenyl diphosphate <=> all-trans-Nonaprenyl diphosphate + 5 Diphosphate (R09251, EC 2.5.1.85). Catalysed by all-trans-nonaprenyl-diphosphate synthase: 127756948.

Other genes on the map:
127761214: 3-hydroxy-3-methylglutaryl-coenzyme
127782400: 3-hydroxy-3-methylglutaryl-coenzyme
127784566: 3-hydroxy-3-methylglutaryl-coenzyme

Modules complete in this genome:
C10-C20 isoprenoid biosynthesis, bacteria (M00364)
C10-C20 isoprenoid biosynthesis, plants (M00366)
C5 isoprenoid biosynthesis, mevalonate pathway (M00095)
C5 isoprenoid biosynthesis, non-mevalonate pathway (M00096)
